Gut microbiome atlas model msp_0751: Peptidoglycan biosynthesis
Organism: unclassified Christensenellaceae-Catabacteriaceae (metagenomic species pangenome msp_0751)
5 reactions.
The model file names no subsystems; reactions are grouped by the subsystem or pathway that their identifiers have in BiGG, VMH, KEGG or MetaCyc, so a group may be only a fragment of its pathway.

1. Undecaprenyl-diphospho-N-acetylmuramoyl-(N-acetylglucosamine)- (rxn03407), EC 6.3.1.2
   ATP + NH3 + Undecaprenyl-diphospho-N-acetylmuramoyl-(N-acetylglucosamine)-L-alanyl-gamma-D-glutamyl-L-lysyl-D-alanyl-D-alanine -> ADP + Phosphate + H+ + Undecaprenyl-diphospho-N-acetylmuramoyl-(N-acetylglucosamine)-L-alanyl-D-isoglutaminyl-L-lysyl-D-alanyl-D-alanine  (cytosol)

2. Undecaprenyl-diphosphate phosphohydrolase (rxn03901), EC 3.6.1.27
   H2O + Bactoprenyl diphosphate -> Phosphate + H+ + Undecaprenylphosphate  (cytosol)

3. UDPMurAc(oyl-L-Ala-D-gamma-Glu-L-Lys-D-Ala-D-Ala):undecaprenyl- (rxn03903), EC 2.7.8.13
   Undecaprenylphosphate + UDPMurAc(oyl-L-Ala-D-gamma-Glu-L-Lys-D-Ala-D-Ala) <-> UMP + MurAc(oyl-L-Ala-D-gamma-Glu-L-Lys-D-Ala-D-Ala)-diphospho- undecaprenol  (cytosol)

4. UDPMurAc(oyl-L-Ala-D-gamma-Glu-L-Lys-D-Ala-D-Ala):undecaprenyl- (rxn03904), EC 2.7.8.13
   Undecaprenylphosphate + UDP-N-acetylmuramoyl-L-alanyl-D-glutamyl-6-carboxy-L-lysyl-D-alanyl- D-alanine <-> UMP + Undecaprenyl-diphospho-N-acetylmuramoyl-L-alanyl-D-glutamyl-meso-2-6-diaminopimeloyl-D-alanyl-D-alanine  (cytosol)

5. UDP-N-acetylglucosamine-N-acetylmuramyl-(pentapeptide)pyrophosphoryl-undecaprenol N-acetylglucosamine transferase (rxn03408), EC 2.4.1.227
   UDP-N-acetylglucosamine + Undecaprenyl-diphospho-N-acetylmuramoyl-L-alanyl-D-glutamyl-meso-2-6-diaminopimeloyl-D-alanyl-D-alanine <-> UDP + Undecaprenyl-diphospho-N-acetylmuramoyl--N-acetylglucosamine-L-ala-D-glu-meso-2-6-diaminopimeloyl-D-ala-D-ala  (cytosol)